Organism: Vagococcus carniphilus. Proteins placed by automatic annotation (unreviewed entries).

Sub-pathway: UDP-N-acetyl-alpha-D-glucosamine from N-acetyl-alpha-D-glucosamine 1-phosphate
Step 1 of 1: UDP-N-acetylglucosamine diphosphorylase (EC 2.7.7.23); glucosamine-1-phosphate N-acetyltransferase (EC 2.3.1.157). Genes: glmU (CBF28_09190, A0A430B0A7)
  N-acetyl-alpha-D-glucosamine 1-phosphate + UTP + H(+) = UDP-N-acetyl-alpha-D-glucosamine + diphosphate [RHEA:13509]
  alpha-D-glucosamine 1-phosphate + acetyl-CoA = N-acetyl-alpha-D-glucosamine 1-phosphate + CoA + H(+) [RHEA:13725]

Pathway: UDP-N-acetyl-alpha-D-glucosamine biosynthesis (nucleotide-sugar biosynthesis) in Vagococcus carniphilus.
